# Solute transport > primary active transport > P-type ATPase superfamily > P3 family > P3A-type proton-translocating ATPase (AHA)

Organism: Oropetium thomaeum
Source: MapMan bin assignment (PLAZA 5.0)

Genes assigned to this bin (12):
Ot_Chr2_g15762, Ot_Chr2_g17329, Ot_Chr2_gn32529, Ot_Chr4_g08160, Ot_Chr4_gn35229, Ot_Chr4_gn35329, Ot_Chr4_gn35374, Ot_Chr6_g01925, Ot_Chr7_g26895, Ot_Chr9_g02173, Ot_Chr9_gn39485, Ot_Un66_gn41076

Identifier: 24.1.2.3.1
Parent bin: Solute transport > primary active transport > P-type ATPase superfamily > P3 family
